L-phenylalanine degradation in Gemmatimonas groenlandica

Class: Amino-acid degradation. Proteins placed by automatic annotation (unreviewed entries).

Other members. Genes: fahA (HKW67_12940, A0A6M4ISC3)
